MapMan bin: Protein biosynthesis > ribosome biogenesis > small ribosomal subunit (SSU) > SSU proteome > component RPS28
Species: Sorghum bicolor
Database: MapMan bin assignment (PLAZA 5.0)
Identifier: 17.1.3.1.30
Parent bin: Protein biosynthesis > ribosome biogenesis > small ribosomal subunit (SSU) > SSU proteome

Genes assigned to this bin (2):
- LOC110431762 (40S ribosomal protein S28)
- LOC8082135 (40S ribosomal protein S28)
